Organism: Novosphingobium nitrogenifigens DSM 19370. Proteins placed by automatic annotation (unreviewed entries).

Member: glycine hydroxymethyltransferase (EC 2.1.2.1); D-alanine 2-hydroxymethyltransferase (EC 2.1.2.7). Genes: glyA (Y88_0919, F1Z8Y1)
  (6R)-5,10-methylene-5,6,7,8-tetrahydrofolate + glycine + H2O = (6S)-5,6,7,8-tetrahydrofolate + L-serine [RHEA:15481]
  (6R)-5,10-methylene-5,6,7,8-tetrahydrofolate + D-alanine + H2O = 2-methylserine + (6S)-5,6,7,8-tetrahydrofolate [RHEA:10064]
Member: methylenetetrahydrofolate reductase (NADH) (EC 1.5.1.54); methylenetetrahydrofolate reductase [NAD(P)H] (EC 1.5.1.20). Genes: Y88_2980 (F1ZCK9)
  (6S)-5-methyl-5,6,7,8-tetrahydrofolate + NAD(+) = (6R)-5,10-methylene-5,6,7,8-tetrahydrofolate + NADH + H(+) [RHEA:19821]
Member: methylenetetrahydrofolate dehydrogenase (NADP(+)) (EC 1.5.1.5); methenyltetrahydrofolate cyclohydrolase (EC 3.5.4.9). Genes: folD (Y88_2824, F1Z4C4)
  (6R)-5,10-methylene-5,6,7,8-tetrahydrofolate + NADP(+) = (6R)-5,10-methenyltetrahydrofolate + NADPH [RHEA:22812]
  (6R)-5,10-methenyltetrahydrofolate + H2O = (6R)-10-formyltetrahydrofolate + H(+) [RHEA:23700]
Member: methenyltetrahydrofolate cyclohydrolase (EC 3.5.4.9); methylenetetrahydrofolate dehydrogenase (NADP(+)) (EC 1.5.1.5). Genes: folD (Y88_1474, F1Z7D0)
  (6R)-5,10-methenyltetrahydrofolate + H2O = (6R)-10-formyltetrahydrofolate + H(+) [RHEA:23700]
  (6R)-5,10-methylene-5,6,7,8-tetrahydrofolate + NADP(+) = (6R)-5,10-methenyltetrahydrofolate + NADPH [RHEA:22812]

Pathway: tetrahydrofolate interconversion (one-carbon metabolism) in Novosphingobium nitrogenifigens DSM 19370.
